# Selenocompound metabolism - Salicibibacter cibi
KEGG pathway scib00450
Organism: Salicibibacter cibi (Prokaryotes > Bacteria > Bacilli > Salicibibacter)
Projected from a reference pathway through KEGG orthologs, so not all of it need apply to this organism.
Class: Metabolism > Metabolism of other amino acids

## Reactions
  L-Selenocysteine => L-Alanine + Hydrogen selenide. L-Selenocysteine + Reduced acceptor <=> Hydrogen selenide + L-Alanine + Acceptor (R03599, EC 4.4.1.16). Catalysed by cysteine desulfurase / selenocysteine lyase: HUG20_16475.
  Selenate => Adenylyl selenate. ATP + Selenate <=> Diphosphate + Adenylyl selenate (R04929, EC 2.7.7.4). Catalysed by sulfate adenylyltransferase: sat (HUG20_12970).
  L-Selenocysteine => L-Selenocystathionine. O-Phosphorylhomoserine + L-Selenocysteine <=> L-Selenocystathionine + Orthophosphate (R04944, EC 2.5.1.48). Catalysed by cystathionine gamma-synthase: HUG20_08055.
  L-Selenocystathionine => Selenohomocysteine. L-Selenocystathionine + H2O <=> Selenohomocysteine + Ammonia + Pyruvate (R04941, EC 4.4.1.13). Catalysed by cysteine-S-conjugate beta-lyase: HUG20_15940.
  Selenohomocysteine => L-Selenomethionine. Selenohomocysteine + 5-Methyltetrahydropteroyltri-L-glutamate <=> L-Selenomethionine + Tetrahydropteroyltri-L-glutamate (R09365, EC 2.1.1.13, 2.1.1.14). Catalysed by 5-methyltetrahydropteroyltriglutamate--homocysteine methyltransferase: metE (HUG20_18675); methionine synthase / methylenetetrahydrofolate reductase (NADH): HUG20_08060.
  L-Selenomethionine => Methaneselenol. L-Selenomethionine + H2O <=> Methaneselenol + Ammonia + 2-Oxobutanoate (R04770, EC 4.4.1.11). Catalysed by methionine-gamma-lyase: megL (HUG20_06885).
  L-Selenomethionine => Selenomethionyl-tRNA(Met). ATP + L-Selenomethionine + tRNA(Met) <=> AMP + Diphosphate + Selenomethionyl-tRNA(Met) (R04773, EC 6.1.1.10). Catalysed by methionyl-tRNA synthetase: metG (HUG20_00320).
  L-Selenocysteine => L-Selenocystathionine. O-Succinyl-L-homoserine + L-Selenocysteine <=> L-Selenocystathionine + Succinate (R04946, EC 2.5.1.48). Catalysed by cystathionine gamma-synthase: HUG20_08055.
  Selenite => Hydrogen selenide. Hydrogen selenide + 3 NADP+ + 3 H2O <=> Selenite + 3 NADPH + 5 H+ (R03596, EC 1.8.1.9). Catalysed by thioredoxin reductase (NADPH): trxB (HUG20_09285), HUG20_16595, trxB (HUG20_17555).
  Methylselenic acid => Methaneselenol. 2 NADPH + 2 H+ + Methylselenic acid <=> 2 NADP+ + 2 H2O + Methaneselenol (R09372, EC 1.8.1.9). Catalysed by thioredoxin reductase (NADPH): trxB, HUG20_16595.
